Organism: Camelina sativa
Source: PlantRegMap
Method: promoter motif matches that lie in conserved elements or pass the FunTFBS conservation filter

Targets with a functional binding site (FunTFBS) (56):
Csa17g094400 Csa04g046260 Csa08g059010 Csa18g029690 Csa18g028390 Csa05g002230 Csa09g064230 Csa09g064220 Csa20g009130 Csa16g056350 Csa13g007440 Csa11g099160 Csa08g022380 Csa11g009520 Csa01g011090 Csa19g053810 Csa08g057680 Csa18g028910 Csa08g056030 Csa09g015840 Csa06g035500 Csa08g022390 Csa08g015250 Csa12g053600 Csa10g021750
Csa11g018660 Csa11g089100 Csa11g093630 Csa15g007640 Csa04g050620 LYC Csa12g029830 Csa08g059000 Csa15g012730 Csa09g098450 Csa10g042450 Csa04g065440 Csa20g017940 Csa02g065530 Csa01g042040 Csa12g010240 Csa07g065120 Csa18g033070 Csa07g035810 Csa07g046930 Csa10g018500 Csa05g085840 Csa02g058520 Csa13g008810 Csa13g015160
Csa13g010370 Csa20g006730 Csa01g011100 Csa19g013810 Csa20g034500 Csa16g039370

Regulon: Csa04g013720 targets
